Cholesterol metabolism in Pediococcus acidilactici ERR2221334
Subsystem of AGORA2 Pediococcus acidilactici ERR2221334, a genome-scale metabolic model of Pediococcus acidilactici ERR2221334, version 2.01. It holds 4 reactions and 2 genes.
Reactions are grouped by the subsystem they have in other AGORA2 strains.

1. Dimethylallyltranstransferase, EC 2.5.1.1
   Dimethylallyl diphosphate + Isopentenyl diphosphate → Geranyl diphosphate + Diphosphate  (cytoplasm)
   Genes: unknown gene and ERR2221334.contigs.RAST.CDS.1346 and unknown genes

2. Geranyltranstransferase, EC 2.5.1.10
   Geranyl diphosphate + Isopentenyl diphosphate → Farnesyl diphosphate + Diphosphate  (cytoplasm)
   Genes: unknown genes and ERR2221334.contigs.RAST.CDS.1346

3. Farnesyltranstransferase (Trans, Trans, Cis-Geranylgeranyl Diphosphate-Generating), EC 2.5.1.-
   Farnesyl diphosphate + Isopentenyl diphosphate → Diphosphate + trans,trans,cis-Geranylgeranyl diphosphate  (cytoplasm)
   Genes: ERR2221334.contigs.RAST.CDS.1283

4. (R)-Mevalonate:NADP+ Oxidoreductase (Coa Acylating), EC 1.1.1.34
   CoA + (R)-mevalonate + 2 NADP+ ⇌ 2 H+ + Hydroxymethylglutaryl-CoA + 2 NADPH  (cytoplasm)